Chromatin organisation > histone chaperone activities > CAF1 histone chaperone complex > component CAF1b/FAS2
Zostera marina, MapMan bin assignment (PLAZA 5.0)

Identifier: 12.2.1.2
Parent bin: Chromatin organisation > histone chaperone activities > CAF1 histone chaperone complex

Genes assigned to this bin (1):
- Zosma05g16200
